One subsystem of SRR22360834_bin.10 (ParkinsonLab/Chicken_microbiome), a genome-scale metabolic model of Candidatus Heritagella intestinalis: 8 reactions and 2 genes.

reaction | equation | compartment | EC | gene rule | PMID
4-hydroxybenzaldehyde:NAD+ oxidoreductase | H2O + NAD + p-Hydroxybenzaldehyde <=> 2 H+ + NADH + 4-Hydroxybenzoate | cytosol | 1.2.1.28 | k141_61398_4007_2709 | -
Benzaldehyde:NAD+ oxidoreductase | H2O + NAD + Benzaldehyde <=> 2 H+ + NADH + Benzoate | cytosol | 1.2.1.28 | k141_61398_4007_2709 | -
Phenylethylalcohol:NAD+ oxidoreductase | NAD + 2-phenylethanol <=> H+ + NADH + alpha-Tolualdehyde | cytosol | 1.1.1.1 | k141_36751_2052_907 | -
4-Hydroxyphenylethanol:NAD+ oxidoreductase | NAD + Tyrosol <=> H+ + NADH + 4-Hydroxyphenylacetaldehyde | cytosol | 1.1.1.1 | k141_36751_2052_907 | -
p-Methylbenzaldehyde:NADP+ oxidoreductase | H2O + NADP + p-Tolualdehyde <=> 2 H+ + NADPH + Toluate | cytosol | 1.2.1.7 | k141_61398_4007_2709 | -
rxn03934 | H2O + NADP + o-Tolualdehyde <=> 2 H+ + NADPH + o-Toluate | cytosol | 1.2.1.7 | k141_61398_4007_2709 | -
rxn03935 | H2O + NADP + m-Tolualdehyde <=> 2 H+ + NADPH + m-toluate | cytosol | 1.2.1.7 | k141_61398_4007_2709 | -
3-hydroxybenzaldehyde:NAD+ oxidoreductase | H2O + NAD + 3-Hydroxybenzaldehyde <=> 2 H+ + NADH + 3-Hydroxybenzoate | cytosol | 1.2.1.28 | k141_61398_4007_2709 | -

Subsystem: toluene degradation to benzoate